Fatty acid degradation - Parvularcula bermudensis
KEGG pathway pbr00071
Organism: Parvularcula bermudensis (Prokaryotes > Bacteria > Alphaproteobacteria > Parvularcula)
Genes are placed on KEGG's reference pathway by orthology. The organism may not use every step.
Class: Metabolism > Lipid metabolism

beta-Oxidation (module M00087, complete in this genome)
1) Palmitoyl-CoA => trans-Hexadec-2-enoyl-CoA. Palmitoyl-CoA + FAD <=> trans-Hexadec-2-enoyl-CoA + FADH2 (R01279, EC 1.3.8.7). Catalysed by acyl-CoA dehydrogenase: PB2503_01267.
2) trans-Hexadec-2-enoyl-CoA <=> (S)-3-Hydroxyhexadecanoyl-CoA. (S)-3-Hydroxyhexadecanoyl-CoA <=> trans-Hexadec-2-enoyl-CoA + H2O (R04738, EC 4.2.1.17). Catalysed by 3-hydroxyacyl-CoA dehydrogenase / enoyl-CoA hydratase / 3-hydroxybutyryl-CoA epimerase: PB2503_07067.
3) (S)-3-Hydroxyhexadecanoyl-CoA <=> 3-Oxopalmitoyl-CoA. (S)-3-Hydroxyhexadecanoyl-CoA + NAD+ <=> 3-Oxopalmitoyl-CoA + NADH + H+ (R04737, EC 1.1.1.35). Catalysed by 3-hydroxyacyl-CoA dehydrogenase / enoyl-CoA hydratase / 3-hydroxybutyryl-CoA epimerase: PB2503_07067.
4) 3-Oxopalmitoyl-CoA <=> Tetradecanoyl-CoA + Acetyl-CoA. Tetradecanoyl-CoA + Acetyl-CoA <=> CoA + 3-Oxopalmitoyl-CoA (R03991, EC 2.3.1.16). Catalysed by acetyl-CoA acyltransferase: PB2503_02042.
5) Tetradecanoyl-CoA => trans-Tetradec-2-enoyl-CoA. Tetradecanoyl-CoA + FAD <=> trans-Tetradec-2-enoyl-CoA + FADH2 (R03990, EC 1.3.8.7). Catalysed by acyl-CoA dehydrogenase: PB2503_01267.
6) trans-Tetradec-2-enoyl-CoA <=> (S)-3-Hydroxytetradecanoyl-CoA. (S)-3-Hydroxytetradecanoyl-CoA <=> trans-Tetradec-2-enoyl-CoA + H2O (R04740, EC 4.2.1.17). Catalysed by 3-hydroxyacyl-CoA dehydrogenase / enoyl-CoA hydratase / 3-hydroxybutyryl-CoA epimerase: PB2503_07067.
7) (S)-3-Hydroxytetradecanoyl-CoA <=> 3-Oxotetradecanoyl-CoA. (S)-3-Hydroxytetradecanoyl-CoA + NAD+ <=> 3-Oxotetradecanoyl-CoA + NADH (R04739, EC 1.1.1.35). Catalysed by 3-hydroxyacyl-CoA dehydrogenase / enoyl-CoA hydratase / 3-hydroxybutyryl-CoA epimerase: PB2503_07067.
8) 3-Oxotetradecanoyl-CoA <=> Lauroyl-CoA + Acetyl-CoA. Lauroyl-CoA + Acetyl-CoA <=> CoA + 3-Oxotetradecanoyl-CoA (R03858, EC 2.3.1.16). Catalysed by acetyl-CoA acyltransferase: PB2503_02042.
9) Lauroyl-CoA => 2-trans-Dodecenoyl-CoA. Lauroyl-CoA + FAD <=> 2-trans-Dodecenoyl-CoA + FADH2 (R03857, EC 1.3.8.7). Catalysed by acyl-CoA dehydrogenase: PB2503_01267.
10) 2-trans-Dodecenoyl-CoA <=> (S)-3-Hydroxydodecanoyl-CoA. (S)-3-Hydroxydodecanoyl-CoA <=> 2-trans-Dodecenoyl-CoA + H2O (R04170, EC 4.2.1.17). Catalysed by 3-hydroxyacyl-CoA dehydrogenase / enoyl-CoA hydratase / 3-hydroxybutyryl-CoA epimerase: PB2503_07067.
11) (S)-3-Hydroxydodecanoyl-CoA <=> 3-Oxododecanoyl-CoA. (S)-3-Hydroxydodecanoyl-CoA + NAD+ <=> 3-Oxododecanoyl-CoA + NADH + H+ (R04741, EC 1.1.1.35). Catalysed by 3-hydroxyacyl-CoA dehydrogenase / enoyl-CoA hydratase / 3-hydroxybutyryl-CoA epimerase: PB2503_07067.
12) 3-Oxododecanoyl-CoA <=> Decanoyl-CoA + Acetyl-CoA. Decanoyl-CoA + Acetyl-CoA <=> CoA + 3-Oxododecanoyl-CoA (R04742, EC 2.3.1.16). Catalysed by acetyl-CoA acyltransferase: PB2503_02042.
13) Decanoyl-CoA => trans-Dec-2-enoyl-CoA. Decanoyl-CoA + FAD <=> trans-Dec-2-enoyl-CoA + FADH2 (R04754, EC 1.3.8.7). Catalysed by acyl-CoA dehydrogenase: PB2503_01267.
14) trans-Dec-2-enoyl-CoA <=> (S)-Hydroxydecanoyl-CoA. (S)-Hydroxydecanoyl-CoA <=> trans-Dec-2-enoyl-CoA + H2O (R04744, EC 4.2.1.17). Catalysed by 3-hydroxyacyl-CoA dehydrogenase / enoyl-CoA hydratase / 3-hydroxybutyryl-CoA epimerase: PB2503_07067.
15) (S)-Hydroxydecanoyl-CoA <=> 3-Oxodecanoyl-CoA. Reaction R04743. No gene is listed for this step.
16) 3-Oxodecanoyl-CoA <=> Octanoyl-CoA + Acetyl-CoA. Octanoyl-CoA + Acetyl-CoA <=> CoA + 3-Oxodecanoyl-CoA (R03778, EC 2.3.1.16). Catalysed by acetyl-CoA acyltransferase: PB2503_02042.
17) Octanoyl-CoA => trans-Oct-2-enoyl-CoA. Octanoyl-CoA + FAD <=> trans-Oct-2-enoyl-CoA + FADH2 (R03777, EC 1.3.8.7). Catalysed by acyl-CoA dehydrogenase: PB2503_01267.
18) trans-Oct-2-enoyl-CoA <=> (S)-3-Hydroxyoctanoyl-CoA. (S)-3-Hydroxyoctanoyl-CoA <=> trans-Oct-2-enoyl-CoA + H2O (R04746, EC 4.2.1.17). Catalysed by 3-hydroxyacyl-CoA dehydrogenase / enoyl-CoA hydratase / 3-hydroxybutyryl-CoA epimerase: PB2503_07067.
19) (S)-3-Hydroxyoctanoyl-CoA <=> 3-Oxooctanoyl-CoA. (S)-3-Hydroxyoctanoyl-CoA + NAD+ <=> 3-Oxooctanoyl-CoA + NADH + H+ (R04745, EC 1.1.1.35). Catalysed by 3-hydroxyacyl-CoA dehydrogenase / enoyl-CoA hydratase / 3-hydroxybutyryl-CoA epimerase: PB2503_07067.
20) 3-Oxooctanoyl-CoA <=> Hexanoyl-CoA + Acetyl-CoA. Hexanoyl-CoA + Acetyl-CoA <=> CoA + 3-Oxooctanoyl-CoA (R04747, EC 2.3.1.16). Catalysed by acetyl-CoA acyltransferase: PB2503_02042.
21) Hexanoyl-CoA => trans-Hex-2-enoyl-CoA. Hexanoyl-CoA + FAD <=> trans-Hex-2-enoyl-CoA + FADH2 (R04751, EC 1.3.8.7). Catalysed by acyl-CoA dehydrogenase: PB2503_01267.
22) trans-Hex-2-enoyl-CoA <=> (S)-Hydroxyhexanoyl-CoA. (S)-Hydroxyhexanoyl-CoA <=> trans-Hex-2-enoyl-CoA + H2O (R04749, EC 4.2.1.17). Catalysed by 3-hydroxyacyl-CoA dehydrogenase / enoyl-CoA hydratase / 3-hydroxybutyryl-CoA epimerase: PB2503_07067.
23) (S)-Hydroxyhexanoyl-CoA <=> 3-Oxohexanoyl-CoA. (S)-Hydroxyhexanoyl-CoA + NAD+ <=> 3-Oxohexanoyl-CoA + NADH + H+ (R04748, EC 1.1.1.35). Catalysed by 3-hydroxyacyl-CoA dehydrogenase / enoyl-CoA hydratase / 3-hydroxybutyryl-CoA epimerase: PB2503_07067.
24) 3-Oxohexanoyl-CoA <=> Butanoyl-CoA + Acetyl-CoA. Acetyl-CoA + Butanoyl-CoA <=> CoA + 3-Oxohexanoyl-CoA (R01177, EC 2.3.1.16, 2.3.1.9). Catalysed by acetyl-CoA C-acetyltransferase: PB2503_01572, PB2503_02042, PB2503_07062.
25) Butanoyl-CoA => Crotonoyl-CoA. Butanoyl-CoA + FAD <=> FADH2 + Crotonoyl-CoA (R01175, EC 1.3.8.7). Catalysed by acyl-CoA dehydrogenase: PB2503_01267.
26) Crotonoyl-CoA <=> (S)-3-Hydroxybutanoyl-CoA. (S)-3-Hydroxybutanoyl-CoA <=> Crotonoyl-CoA + H2O (R03026, EC 4.2.1.17). Catalysed by 3-hydroxyacyl-CoA dehydrogenase / enoyl-CoA hydratase / 3-hydroxybutyryl-CoA epimerase: PB2503_07067.
27) (S)-3-Hydroxybutanoyl-CoA <=> Acetoacetyl-CoA. (S)-3-Hydroxybutanoyl-CoA + NAD+ <=> Acetoacetyl-CoA + NADH + H+ (R01975, EC 1.1.1.35). Catalysed by 3-hydroxyacyl-CoA dehydrogenase / enoyl-CoA hydratase / 3-hydroxybutyryl-CoA epimerase: PB2503_07067.
28) Acetoacetyl-CoA <=> Acetyl-CoA. 2 Acetyl-CoA <=> CoA + Acetoacetyl-CoA (R00238, EC 2.3.1.16, 2.3.1.9). Catalysed by acetyl-CoA C-acetyltransferase: PB2503_01572, PB2503_02042, PB2503_07062.

Further reactions
  Hexadecanoic acid <=> Palmitoyl-CoA. ATP + Hexadecanoic acid + CoA <=> AMP + Palmitoyl-CoA + Diphosphate (R01280, EC 6.2.1.3). Catalysed by long-chain-fatty-acid---CoA ligase: PB2503_05037.
  (S)-3-Hydroxybutanoyl-CoA <=> (R)-3-Hydroxybutanoyl-CoA (R03276, EC 5.1.2.3). Catalysed by 3-hydroxyacyl-CoA dehydrogenase / enoyl-CoA hydratase / 3-hydroxybutyryl-CoA epimerase: PB2503_07067.
  Acyl-carrier protein + Long-chain fatty acid <=> Long-chain acyl-[acyl-carrier protein]. ATP + Long-chain fatty acid + Acyl-carrier protein <=> AMP + Diphosphate + Long-chain acyl-[acyl-carrier protein] (R01406, EC 6.2.1.20). Catalysed by acyl-[acyl-carrier-protein]-phospholipid O-acyltransferase / long-chain-fatty-acid--[acyl-carrier-protein] ligase: PB2503_05082.
  Primary alcohol <=> Aldehyde. Primary alcohol + NAD+ <=> Aldehyde + NADH + H+ (R00623, EC 1.1.1.1). Catalysed by S-(hydroxymethyl)glutathione dehydrogenase / alcohol dehydrogenase: PB2503_03837.
  Fatty acid => omega-Hydroxy fatty acid. Fatty acid + Oxygen + 2 Reduced rubredoxin + 2 H+ <=> omega-Hydroxy fatty acid + 2 Oxidized rubredoxin + H2O (R01347, EC 1.14.15.3). Catalysed by alkane 1-monooxygenase: PB2503_09204.
  Oxidized rubredoxin => Reduced rubredoxin. 2 Reduced rubredoxin + NAD+ + H+ <=> 2 Oxidized rubredoxin + NADH (R02000, EC 1.18.1.3). Catalysed by 3-phenylpropionate/trans-cinnamate dioxygenase ferredoxin reductase component: PB2503_11479.
  Reduced rubredoxin + Alkane => Primary alcohol + Oxidized rubredoxin. Alkane + 2 Reduced rubredoxin + Oxygen + 2 H+ <=> 2 Oxidized rubredoxin + Primary alcohol + H2O (R02281, EC 1.14.15.3). Catalysed by alkane 1-monooxygenase: PB2503_09204.

Compounds on the reference map, across all species
CoA; Acetyl-CoA; Aldehyde; Butanoyl-CoA; Palmitoyl-CoA; Fatty acid; Primary alcohol; Acyl-carrier protein; Hexadecanoic acid; Acetoacetyl-CoA; Reduced rubredoxin; Oxidized rubredoxin; Glutarate; Hexadecanal; Glutaryl-CoA; Long-chain fatty acid; 1-Hexadecanol; Crotonoyl-CoA; (S)-3-Hydroxybutanoyl-CoA; Alkane; Lauroyl-CoA; Octanoyl-CoA; Tetradecanoyl-CoA; L-Palmitoylcarnitine; 2-trans-Dodecenoyl-CoA; omega-Hydroxy fatty acid; (R)-3-Hydroxybutanoyl-CoA; alpha-Hydroxy fatty acid; (S)-3-Hydroxyhexadecanoyl-CoA; 3-Oxopalmitoyl-CoA; (S)-3-Hydroxytetradecanoyl-CoA; 3-Oxotetradecanoyl-CoA; (S)-3-Hydroxydodecanoyl-CoA; 3-Oxododecanoyl-CoA; (S)-Hydroxydecanoyl-CoA; 3-Oxodecanoyl-CoA; (S)-3-Hydroxyoctanoyl-CoA; 3-Oxooctanoyl-CoA; (S)-Hydroxyhexanoyl-CoA; 3-Oxohexanoyl-CoA; Hexanoyl-CoA; trans-Hex-2-enoyl-CoA; trans-Hexadec-2-enoyl-CoA; trans-Tetradec-2-enoyl-CoA; Decanoyl-CoA; trans-Dec-2-enoyl-CoA; trans-Oct-2-enoyl-CoA; trans,cis-Lauro-2,6-dienoyl-CoA; cis,cis-3,6-Dodecadienoyl-CoA; Long-chain acyl-[acyl-carrier protein]

Modules complete in this genome
  beta-Oxidation, acyl-CoA synthesis (M00086)
  beta-Oxidation (M00087)

Related pathways
  Citrate cycle (TCA cycle); Fatty acid biosynthesis; Glycerolipid metabolism; Glyoxylate and dicarboxylate metabolism; Butanoate metabolism
